Pyrimidine metabolism in Candidatus Symbiobacter mobilis CR
Subsystem of KBase model GCF_000477435.1, a genome-scale metabolic model of Candidatus Symbiobacter mobilis CR. It holds 29 reactions and 22 genes.
The model file names no subsystems; reactions are grouped by the subsystem or pathway that their identifiers have in BiGG, VMH, KEGG or MetaCyc, so a group may be only a fragment of its pathway.

- ATP + dCDP ⇌ ADP + dCTP in the cytosol. ATP:dCDP phosphotransferase (EC 2.7.4.6), encoded by CENROD_RS08340.
- H2O + H+ + dCTP → NH3 + dUTP in the cytosol. dCTP aminohydrolase (EC 3.5.4.13), encoded by CENROD_RS05320.
- ATP + dUDP ⇌ ADP + dUTP in the cytosol. ATP:dUDP phosphotransferase (EC 2.7.4.6), encoded by CENROD_RS08340.
- H2O + dCMP → Phosphate + Deoxycytidine in the cytosol. 2'-Deoxycytidine 5'-monophosphate phosphohydrolase (EC 3.1.3.-, 3.1.3.5), encoded by CENROD_RS07825.
- PRPP + Orotate → PPi + H+ + Orotidylic acid in the cytosol. Orotidine-5'-phosphate:diphosphate phospho-alpha-D-ribosyl-transferase (EC 2.4.2.10), encoded by CENROD_RS01580.
- H+ + Orotidylic acid → CO2 + UMP in the cytosol. orotidine-5'-phosphate carboxy-lyase (UMP-forming) (EC 4.1.1.23), encoded by CENROD_RS09480.
- H2O + UMP → Phosphate + Uridine in the cytosol. Uridine 5'-monophosphate phosphohydrolase (EC 3.1.3.5), encoded by CENROD_RS07825.
- 2 H+ + Glucose-1-phosphate + UMP → H2O + UDP-glucose in the cytosol. UDP-glucose glucophosphohydrolase (EC 3.6.1.45, 3.6.1.8, 3.6.1.9), no gene assigned.
- ATP + H+ + UMP → ADP + UDP in the cytosol. ATP:UMP phosphotransferase (EC 2.7.4.14, 2.7.4.22, 2.7.4.4), no gene assigned.
- H2O + S-Dihydroorotate ⇌ H+ + N-Carbamoyl-L-aspartate in the cytosol. (S)-Dihydroorotate amidohydrolase (EC 3.5.2.3), encoded by CENROD_RS06855 and CENROD_RS09525.
- H2O + CMP → Phosphate + Cytidine in the cytosol. Cytidine-5'-monophosphate phosphohydrolase (EC 3.1.3.5, 3.1.3.91), encoded by CENROD_RS07825.
- Uracil + ribose-5-phosphate → H2O + Pseudouridine 5'-phosphate in the cytosol. uracil hydro-lyase (adding D-ribose 5-phosphate;pseudouridine-5'-phosphate-forming) (EC 3.2.-.-, 4.2.1.70), encoded by (CENROD_RS04380 and CENROD_RS11060) or (CENROD_RS09030 and CENROD_RS12590 and CENROD_RS08180).
- Uracil + PRPP → PPi + H+ + UMP in the cytosol. UMP:diphosphate phospho-alpha-D-ribosyltransferase (EC 2.4.2.9), encoded by CENROD_RS06865.
- H2O + 2 ATP + L-Glutamine + H2CO3 → 2 ADP + Phosphate + L-Glutamate + 2 H+ + Carbamoylphosphate in the cytosol. hydrogen-carbonate:L-glutamine amido-ligase (ADP-forming, carbamate-phosphorylating) (EC 6.3.5.5), encoded by CENROD_RS00555 and CENROD_RS03210.
- L-Aspartate + Carbamoylphosphate → Phosphate + H+ + N-Carbamoyl-L-aspartate in the cytosol. Carbamoyl-phosphate:L-aspartate carbamoyltransferase (EC 2.1.3.2), encoded by CENROD_RS06860.
- H2O + dUMP ⇌ Phosphate + Deoxyuridine in the cytosol. 2'-Deoxyuridine 5'-monophosphate phosphohydrolase (EC 3.1.3.5), encoded by CENROD_RS07825 or CENROD_RS06680.
- ATP + UDP ⇌ ADP + UTP in the cytosol. ATP:UDP phosphotransferase (EC 2.7.4.6), encoded by CENROD_RS08340.
- H2O + ATP + L-Glutamine + UTP → ADP + Phosphate + L-Glutamate + CTP + 2 H+ in the cytosol. UTP:L-glutamine amido-ligase (ADP-forming) (EC 6.3.4.2), encoded by CENROD_RS01155.
- ATP + NH3 + UTP ⇌ ADP + Phosphate + CTP + 2 H+ in the cytosol. UTP:ammonia ligase(ADP-forming) (EC 6.3.4.2), encoded by CENROD_RS01155.
- H2O + CTP + H+ → NH3 + UTP in the cytosol. CTP aminohydrolase (EC 3.5.4.13), encoded by CENROD_RS05320.
- ATP + CDP ⇌ ADP + CTP in the cytosol. ATP:CDP phosphotransferase (EC 2.7.4.6), encoded by CENROD_RS08340.
- CTP + trdrd → H2O + dCTP + trdox in the cytosol. 2'-Deoxyuridine 5'-triphosphate:oxydized-thioredoxin 2'-oxidoreductase (EC 1.17.4.2), no gene assigned.
- NADPH + H+ + trdox ⇌ NADP + trdrd in the cytosol. NADPH:oxidized-thioredoxin oxidoreductase (EC 1.6.4.5, 1.8.1.9), encoded by CENROD_RS00345.
- 5-10-Methylenetetrahydrofolate + dUMP → dTMP + Dihydrofolate in the cytosol. 5,10-Methylenetetrahydrofolate:dUMP C-methyltransferase (EC 2.1.1.45), encoded by CENROD_RS10795.
- H2O + dTMP → Phosphate + Thymidine in the cytosol. Thymidylate 5'-phosphohydrolase (EC 3.1.3.35, 3.1.3.5), encoded by CENROD_RS07825.
- Phosphate + Thymidine ⇌ Thymine + deoxyribose-1-phosphate in the cytosol. thymidine:phosphate deoxy-alpha-D-ribosyltransferase (EC 2.4.2.2, 2.4.2.4), encoded by CENROD_RS08360.
- ATP + H+ + dTMP ⇌ ADP + dTDP in the cytosol. ATP:dTMP phosphotransferase (EC 2.7.4.12, 2.7.4.13, 2.7.4.9), encoded by CENROD_RS04935.
- ATP + dTDP ⇌ ADP + TTP in the cytosol. ATP:dTDP phosphotransferase (EC 2.7.4.6), encoded by CENROD_RS08340.
- ATP + CMP + H+ → ADP + CDP in the cytosol. ATP:CMP phosphotransferase (EC 2.7.4.14, 2.7.4.25), no gene assigned.